A KEGG organism pathway
Organism: Anaerocolumna chitinilytica (Prokaryotes > Bacteria > Clostridia > Anaerocolumna)
The steps and any description are KEGG's general ones. This genome's genes are matched to them by orthology.

Reactions
  UDP-glucose => UDP-glucuronate. UDP-glucose + H2O + 2 NAD+ <=> UDP-glucuronate + 2 NADH + 2 H+ (R00286, EC 1.1.1.22). Catalysed by UDPglucose 6-dehydrogenase: ugd (bsdcttw_45170).
  L-Ribulose 5-phosphate <=> D-Xylulose 5-phosphate (R05850, EC 5.1.3.4). Catalysed by L-ribulose-5-phosphate 4-epimerase: araD (bsdcttw_09370).
  D-Glucuronolactone <=> D-Glucarate. D-Glucuronolactone + NAD+ + 2 H2O <=> D-Glucarate + NADH + H+ (R02957, EC 1.2.1.3). Catalysed by aldehyde dehydrogenase (NAD+): bsdcttw_22940.
  2,5-Dioxopentanoate <=> 2-Oxoglutarate. 2,5-Dioxopentanoate + NADP+ + H2O <=> 2-Oxoglutarate + NADPH + H+ (R00264, EC 1.2.1.3). Catalysed by aldehyde dehydrogenase (NAD+): bsdcttw_22940.

The pathway described above: Ascorbate and aldarate metabolism - Anaerocolumna chitinilytica
KEGG pathway acht00053
Class: Metabolism > Carbohydrate metabolism
